Organism: Gallus gallus

Inferred computationally, by protein orthology, from the curated human pathway; names of forms and residue numbers follow that pathway's proteins.

Steps in order:

1. LDL binds to LRP8
Reaction: LRP8 [plasma membrane] + LDL [extracellular region] → LDL:LRP8 [plasma membrane]
Where:
  LDL = complex of 690 PL, 1500 CHEST, APOB(28-4563), 670 CHOL, 170 TAGs
  PL = phospholipid
  CHEST = cholesteryl ester
  CHOL = cholesterol
  TAGs = triglyceride
  LDL:LRP8 = complex of LRP8, LDL
PMID: 1411543, 15459198
Next: step 2

2. FGR binds LDL:LRP8
Reaction: LDL:LRP8 [plasma membrane] + FGR (YRK) [cytosol] → LDL:LRP8:FGR [plasma membrane]
Where:
  LDL:LRP8:FGR = complex of LDL:LRP8, FGR (YRK)
PMID: 15459198
Next: step 3

3. FGR binds and phosphorylates LRP8
Reaction: LDL:LRP8:FGR [plasma membrane] + ATP [cytosol] → ADP [cytosol] + LDL:p-LRP8:FGR [plasma membrane]
Catalysed by: LDL:LRP8:FGR [plasma membrane], protein tyrosine kinase activity (EC 2.7.10.2)
Where:
  LDL:p-LRP8:FGR = complex of FGR (YRK), LDL:p-LRP8
  LDL:p-LRP8 = complex of LDL, phospho-LRP8
  phospho-LRP8: with O4'-phospho-L-tyrosine
PMID: 15459198
Next: step 4

4. Fgr may phosphorylate p38 MAPK
Reaction: MAPK14 + 2 ATP → 2 ADP + phospho-MAPK14
Compartment: cytosol
Catalysed by: FGR (YRK), non-membrane spanning protein tyrosine kinase activity (EC 2.7.10.2)
Where:
  phospho-MAPK14: with O-phospho-L-threonine at 180, O4'-phospho-L-tyrosine at 182
PMID: 10754332, 17339487
Next: step 5

5. Phosphorylation of cPLA2 by MAPK p38 alpha
Reaction: 2 ATP [cytosol] + PLA2G4A [cytosol] → 2 ADP [cytosol] + p-S505,S727-PLA2G4A [endoplasmic reticulum membrane]
Catalysed by: phospho-MAPK14 [cytosol], protein serine/threonine kinase activity (EC 2.7.11.-)
Where:
  p-S505,S727-PLA2G4A: with O-phospho-L-serine at 505, O-phospho-L-serine at 727
PMID: 8761473, 8910365, 7782348, 7592775, 9468497, 8381049
Follows, from another pathway: P2Y purinoceptor 1 activates MAP kinase p38 alpha
Leads on, in another pathway, to: Phospho-cPLA2 translocates to membranes when intracellular calcium levels increase

6. PECAM1 is phosphorylated
Reaction: 2 ATP [cytosol] + PECAM1 [plasma membrane] → 2 ADP [cytosol] + phospho-PECAM1 [plasma membrane]
Activated by: LDL [extracellular region]
Where:
  phospho-PECAM1: with O4'-phospho-L-tyrosine at 663, O4'-phospho-L-tyrosine at 686
PMID: 12775720, 12689916
Next: step 7, step 8

7. Interaction of PECAM-1 and SHP-1
Reaction: phospho-PECAM1 [plasma membrane] + PTPN6 [cytosol] → PECAM-1:SHP-1 complex [plasma membrane]
Where:
  PECAM-1:SHP-1 complex = complex of phospho-PECAM1, PTPN6
PMID: 9774457, 10350061
Follows, from another pathway: Phosphorylation of PECAM-1 by Fyn or Lyn or c-Src

8. Interaction of PECAM-1 and SHP-2
Reaction: phospho-PECAM1 [plasma membrane] + PTPN11 [cytosol] → PECAM-1:SHP-2 complex [plasma membrane]
Where:
  PECAM-1:SHP-2 complex = complex of phospho-PECAM1, PTPN11
PMID: 9054388
Follows, from another pathway: Phosphorylation of PECAM-1 by Fyn or Lyn or c-Src

Genes (8): APOB, LRP8, MAPK14, PECAM1, PLA2G4A, PTPN11, PTPN6, YRK

Name of the pathway: Platelet sensitization by LDL
Reactome R-GGA-432142

Part of: Platelet homeostasis

PMID: 12775720, 12038793, 15459198